Cell wall organisation > cellulose > cellulose synthase complex (CSC) > microtubule-dependent CSC insertion > microtubule-interacting protein (CC)
Ceratophyllum demersum, MapMan bin assignment (PLAZA 5.0)

Identifier: 21.1.1.4.1
Parent bin: Cell wall organisation > cellulose > cellulose synthase complex (CSC) > microtubule-dependent CSC insertion

Genes assigned to this bin (2):
- CDE02G0648
- CDE08G1466
